Pathway: Propanoate metabolism - Porphyrobacter sp. LM 6
KEGG pathway porl00640
Organism: Porphyrobacter sp. LM 6 (Prokaryotes > Bacteria > Alphaproteobacteria > Porphyrobacter)
Genes are placed on KEGG's reference pathway by orthology. The organism may not use every step.
Class: Metabolism > Carbohydrate metabolism

## Propanoyl-CoA metabolism, propanoyl-CoA => succinyl-CoA (module M00741, complete in this genome)
Step 1: Propanoyl-CoA => (S)-Methylmalonyl-CoA. ATP + Propanoyl-CoA + HCO3- <=> ADP + Orthophosphate + (S)-Methylmalonyl-CoA (R01859, EC 6.4.1.3). Catalysed by propionyl-CoA carboxylase alpha subunit: BG023_111703; propionyl-CoA carboxylase beta subunit: BG023_111695.
Step 2: (S)-Methylmalonyl-CoA <=> (R)-Methylmalonyl-CoA. (R)-Methylmalonyl-CoA <=> (S)-Methylmalonyl-CoA (R02765, EC 5.1.99.1). Catalysed by methylmalonyl-CoA/ethylmalonyl-CoA epimerase: BG023_111697.
Step 3: (R)-Methylmalonyl-CoA <=> Succinyl-CoA (R00833, EC 5.4.99.2). Catalysed by methylmalonyl-CoA mutase: BG023_111699.

## Further reactions
* Propenoyl-CoA <=> 3-Hydroxypropionyl-CoA. 3-Hydroxypropionyl-CoA <=> Propenoyl-CoA + H2O (R03045, EC 4.2.1.17). Catalysed by enoyl-CoA hydratase: BG023_1174.
* 3-Oxopropanoate => Acetyl-CoA. 3-Oxopropanoate + CoA + NAD+ <=> Acetyl-CoA + CO2 + NADH + H+ (R00705, EC 1.2.1.18, 1.2.1.27). Catalysed by malonate-semialdehyde dehydrogenase (acetylating) / methylmalonate-semialdehyde dehydrogenase: BG023_11886.
* 3-Oxopropanoate => Acetyl-CoA. 3-Oxopropanoate + CoA + NADP+ <=> Acetyl-CoA + CO2 + NADPH + H+ (R00706, EC 1.2.1.18). Catalysed by malonate-semialdehyde dehydrogenase (acetylating) / methylmalonate-semialdehyde dehydrogenase: BG023_11886.
* (Z)-But-2-ene-1,2,3-tricarboxylate <=> (2S,3R)-3-Hydroxybutane-1,2,3-tricarboxylate. (2S,3R)-3-Hydroxybutane-1,2,3-tricarboxylate <=> (Z)-But-2-ene-1,2,3-tricarboxylate + H2O (R04425, EC 4.2.1.99). Catalysed by aconitate hydratase A / 2-methylisocitrate dehydratase: BG023_11796.
* (2S,3R)-3-Hydroxybutane-1,2,3-tricarboxylate <=> Succinate. (2S,3R)-3-Hydroxybutane-1,2,3-tricarboxylate <=> Pyruvate + Succinate (R00409, EC 4.1.3.30). Catalysed by isocitrate/methylisocitrate lyase: BG023_111789.
* Propanoyl-CoA <=> Propionyladenylate. Propionyladenylate + CoA <=> AMP + Propanoyl-CoA (R00926, EC 6.2.1.1). Catalysed by acetyl-CoA synthetase: BG023_111211.
* Propionyladenylate <=> Propanoate. ATP + Propanoate <=> Diphosphate + Propionyladenylate (R01354, EC 6.2.1.1). Catalysed by acetyl-CoA synthetase: BG023_111211.
* Thiamin diphosphate + 2-Oxobutanoate => 2-(alpha-Hydroxypropyl)thiamine diphosphate. 2-Oxobutanoate + Thiamin diphosphate <=> 2-(alpha-Hydroxypropyl)thiamine diphosphate + CO2 (R10996, EC 1.2.4.4). Catalysed by 2-oxoisovalerate dehydrogenase E1 component subunit alpha: BG023_111767; 2-oxoisovalerate dehydrogenase E1 component subunit beta: BG023_111768.
* 2-(alpha-Hydroxypropyl)thiamine diphosphate + Enzyme N6-(lipoyl)lysine <=> Enzyme N6-(S-propyldihydrolipoyl)lysine + Thiamin diphosphate (R10997, EC 1.2.4.4). Catalysed by 2-oxoisovalerate dehydrogenase E1 component subunit alpha: BG023_111767; 2-oxoisovalerate dehydrogenase E1 component subunit beta: BG023_111768.
* Enzyme N6-(S-propyldihydrolipoyl)lysine => Enzyme N6-(dihydrolipoyl)lysine + Propanoyl-CoA. Propanoyl-CoA + Enzyme N6-(dihydrolipoyl)lysine <=> CoA + Enzyme N6-(S-propyldihydrolipoyl)lysine (R10998, EC 2.3.1.168). Catalysed by 2-oxoisovalerate dehydrogenase E2 component (dihydrolipoyl transacylase): BG023_111769.
* Enzyme N6-(dihydrolipoyl)lysine => Enzyme N6-(lipoyl)lysine. Enzyme N6-(dihydrolipoyl)lysine + NAD+ <=> Enzyme N6-(lipoyl)lysine + NADH + H+ (R07618, EC 1.8.1.4). Catalysed by dihydrolipoyl dehydrogenase: BG023_111947, BG023_112270.
* Acetyl-CoA => Malonyl-CoA. ATP + Acetyl-CoA + HCO3- <=> ADP + Orthophosphate + Malonyl-CoA (R00742, EC 6.4.1.2). Catalysed by acetyl-CoA carboxylase, biotin carboxylase subunit: BG023_111530; acetyl-CoA carboxylase carboxyl transferase subunit alpha: BG023_111320, BG023_111713; acetyl-CoA carboxylase carboxyl transferase subunit beta: BG023_112205; acetyl-CoA carboxylase biotin carboxyl carrier protein: BG023_111531.
* Malonyl-CoA => 3-Oxopropanoate. 3-Oxopropanoate + CoA + NADP+ <=> Malonyl-CoA + NADPH + H+ (R00740, EC 1.2.1.75). Catalysed by malonyl-CoA reductase / 3-hydroxypropionate dehydrogenase (NADP+): BG023_111319.
* (S)-Methylmalonate semialdehyde => Propanoyl-CoA. (S)-Methylmalonate semialdehyde + CoA + NAD+ <=> Propanoyl-CoA + CO2 + NADH + H+ (R00935, EC 1.2.1.27). Catalysed by malonate-semialdehyde dehydrogenase (acetylating) / methylmalonate-semialdehyde dehydrogenase: BG023_11886.
* Succinate <=> Succinyl-CoA. ATP + Succinate + CoA <=> ADP + Orthophosphate + Succinyl-CoA (R00405, EC 6.2.1.5). Catalysed by succinyl-CoA synthetase alpha subunit: BG023_112266; succinyl-CoA synthetase beta subunit: BG023_11516.

## Compounds on the reference map, across all species
Acetyl-CoA; Oxaloacetate; Succinate; Thiamin diphosphate; Malonyl-CoA; Succinyl-CoA; beta-Alanine; Propanoyl-CoA; 2-Oxobutanoate; Glycerone phosphate; Propanoate; (S)-Lactate; 3-Oxopropanoate; (S)-Lactaldehyde; Propanal; Acrylic acid; Methylglyoxal; Propane-1,2-diol; (S)-Methylmalonyl-CoA; Propynoate; Lactoyl-CoA; Propenoyl-CoA; 3-Hydroxypropanoate; (R)-Methylmalonyl-CoA; Methylmalonate; 2-Methylcitrate; beta-Alanyl-CoA; Propanoyl phosphate; (Z)-But-2-ene-1,2,3-tricarboxylate; (2S,3R)-3-Hydroxybutane-1,2,3-tricarboxylate; Hydroxyacetone; 3-Hydroxypropionyl-CoA; Propane-1-ol; Propionyladenylate; 2-Hydroxybutanoic acid; 3-Oxopropionyl-CoA; (S)-Methylmalonate semialdehyde; Enzyme N6-(lipoyl)lysine; Enzyme N6-(dihydrolipoyl)lysine; 2-(alpha-Hydroxypropyl)thiamine diphosphate; Enzyme N6-(S-propyldihydrolipoyl)lysine; 2-Methyl-trans-aconitate

## Modules complete in this genome
* Propanoyl-CoA metabolism, propanoyl-CoA => succinyl-CoA (M00741)

## Related pathways
* Glycolysis / Gluconeogenesis; Citrate cycle (TCA cycle); Glycine, serine and threonine metabolism; Cysteine and methionine metabolism; Valine, leucine and isoleucine degradation; beta-Alanine metabolism; Pyruvate metabolism; C5-Branched dibasic acid metabolism; Pantothenate and CoA biosynthesis
